EMBL GEMs Mycetocola reblochoni REB411: Fatty acid activation
Organism: Mycetocola reblochoni REB411
3 reactions and 2 genes.
The model file names no subsystems; reactions are grouped by the subsystem or pathway that their identifiers have in BiGG, VMH, KEGG or MetaCyc, so a group may be only a fragment of its pathway.

- ATP + CoA + Hexadecanoate (n-C16:0) => AMP + Palmitoyl-CoA (n-C16:0CoA) + Diphosphate in the cytosol. Fatty acid  CoA ligase  hexadecanoate (EC 6.2.1.3), encoded by WP_087135989.1 or WP_087136911.1.
- ATP + CoA + Hexadecenoate (n-C16:1) => AMP + Hexadecenoyl-CoA (n-C16:1CoA) + Diphosphate in the cytosol. Fatty acid  CoA ligase  hexadecenoate, encoded by WP_087136911.1.
- ATP + CoA + Octadecenoate (n-C18:1) => AMP + Octadecenoyl-CoA (n-C18:1CoA) + Diphosphate in the cytosol. Fatty acid  CoA ligase  octadecenoate, encoded by WP_087136911.1.